Glutathione biosynthesis in Pygoscelis adeliae

Class: Sulfur metabolism. Proteins placed by automatic annotation (unreviewed entries).

Sub-pathway: glutathione from L-cysteine and L-glutamate
Step 1 of 2: glutamate--cysteine ligase (EC 6.3.2.2). Genes: AS28_12175 (A0A093RS23)
  L-cysteine + L-glutamate + ATP = gamma-L-glutamyl-L-cysteine + ADP + phosphate + H(+) [RHEA:13285]
Step 2 of 2: glutathione synthase (EC 6.3.2.3). Genes: AS28_13680 (A0A093NTC8)
  gamma-L-glutamyl-L-cysteine + glycine + ATP = glutathione + ADP + phosphate + H(+) [RHEA:13557]
  gamma-L-glutamyl-(2S)-2-aminobutanoate + glycine + ATP = ophthalmate + ADP + phosphate + H(+) [RHEA:72075]

Not placed at a step:
Other members. Genes: AS28_00209 (A0A093NJN8)
